MapMan bin: RNA biosynthesis > RNA polymerase II-dependent transcription > transcription co-activation > SAGA complex > HAT histone acetyltransferase module > component ADA3
Species: Oryza alta
Database: MapMan bin assignment (PLAZA 5.0)
Identifier: 15.3.4.3.1.3
Parent bin: RNA biosynthesis > RNA polymerase II-dependent transcription > transcription co-activation > SAGA complex > HAT histone acetyltransferase module

Genes assigned to this bin (6):
GWHGAZTO007112 GWHGAZTO032376 GWHGAZTO034299 GWHGAZTO059425 GWHGAZTO081436 GWHGAZTO083212
